Fatty acid biosynthesis - Brugia malayi (filaria)
KEGG pathway bmy00061
Organism: Brugia malayi (filaria) (Eukaryotes > Animals > other Ecdysozoa > Nematodes)
Projected from a reference pathway through KEGG orthologs, so not all of it need apply to this organism.
Class: Metabolism > Lipid metabolism

Fatty acid biosynthesis, elongation (module M00083, complete in this genome)
(1) Acetyl-[acyl-carrier protein] + Malonyl-[acyl-carrier protein] => Acetoacetyl-[acp]. Acetyl-[acyl-carrier protein] + Malonyl-[acyl-carrier protein] <=> Acetoacetyl-[acp] + CO2 + Acyl-carrier protein (R04355, EC 2.3.1.179, 2.3.1.85). Catalysed by fatty acid synthase, animal type: Bm3778 (BM_BM3778); 3-oxoacyl-[acyl-carrier-protein] synthase II: Bm13845 (BM_BM13845).
(2) Acetoacetyl-[acp] <=> (3R)-3-Hydroxybutanoyl-[acyl-carrier protein]. (3R)-3-Hydroxybutanoyl-[acyl-carrier protein] + NADP+ <=> Acetoacetyl-[acp] + NADPH + H+ (R04533, EC 2.3.1.85). Catalysed by fatty acid synthase, animal type: Bm3778.
(3) (3R)-3-Hydroxybutanoyl-[acyl-carrier protein] <=> But-2-enoyl-[acyl-carrier protein]. (3R)-3-Hydroxybutanoyl-[acyl-carrier protein] <=> But-2-enoyl-[acyl-carrier protein] + H2O (R04428, EC 2.3.1.85). Catalysed by fatty acid synthase, animal type: Bm3778.
(4) But-2-enoyl-[acyl-carrier protein] <=> Butyryl-[acp]. Butyryl-[acp] + NADP+ <=> But-2-enoyl-[acyl-carrier protein] + NADPH + H+ (R04430, EC 2.3.1.85, 1.3.1.-). Catalysed by fatty acid synthase, animal type: Bm3778; mitochondrial enoyl-[acyl-carrier protein] reductase / trans-2-enoyl-CoA reductase: Bm13654 (BM_BM13654).
(5) Butyryl-[acp] + Malonyl-[acyl-carrier protein] => 3-Oxohexanoyl-[acp]. Butyryl-[acp] + Malonyl-[acyl-carrier protein] <=> 3-Oxohexanoyl-[acp] + CO2 + Acyl-carrier protein (R04952, EC 2.3.1.179, 2.3.1.85). Catalysed by fatty acid synthase, animal type: Bm3778; 3-oxoacyl-[acyl-carrier-protein] synthase II: Bm13845.
(6) 3-Oxohexanoyl-[acp] <=> (3R)-3-Hydroxyhexanoyl-[acyl-carrier protein]. (3R)-3-Hydroxyhexanoyl-[acyl-carrier protein] + NADP+ <=> 3-Oxohexanoyl-[acp] + NADPH + H+ (R04953, EC 2.3.1.85). Catalysed by fatty acid synthase, animal type: Bm3778.
(7) (3R)-3-Hydroxyhexanoyl-[acyl-carrier protein] <=> trans-Hex-2-enoyl-[acp]. (3R)-3-Hydroxyhexanoyl-[acyl-carrier protein] <=> trans-Hex-2-enoyl-[acp] + H2O (R04954, EC 2.3.1.85). Catalysed by fatty acid synthase, animal type: Bm3778.
(8) trans-Hex-2-enoyl-[acp] <=> Hexanoyl-[acp]. Hexanoyl-[acp] + NADP+ <=> trans-Hex-2-enoyl-[acp] + NADPH + H+ (R04956, EC 2.3.1.85, 1.3.1.-). Catalysed by fatty acid synthase, animal type: Bm3778; mitochondrial enoyl-[acyl-carrier protein] reductase / trans-2-enoyl-CoA reductase: Bm13654.
(9) Hexanoyl-[acp] + Malonyl-[acyl-carrier protein] => 3-Oxooctanoyl-[acp]. Hexanoyl-[acp] + Malonyl-[acyl-carrier protein] <=> 3-Oxooctanoyl-[acp] + CO2 + Acyl-carrier protein (R04957, EC 2.3.1.179, 2.3.1.85). Catalysed by fatty acid synthase, animal type: Bm3778; 3-oxoacyl-[acyl-carrier-protein] synthase II: Bm13845.
(10) 3-Oxooctanoyl-[acp] <=> (3R)-3-Hydroxyoctanoyl-[acyl-carrier protein]. (3R)-3-Hydroxyoctanoyl-[acyl-carrier protein] + NADP+ <=> 3-Oxooctanoyl-[acp] + NADPH + H+ (R04536, EC 2.3.1.85). Catalysed by fatty acid synthase, animal type: Bm3778.
(11) (3R)-3-Hydroxyoctanoyl-[acyl-carrier protein] <=> trans-Oct-2-enoyl-[acp]. (3R)-3-Hydroxyoctanoyl-[acyl-carrier protein] <=> trans-Oct-2-enoyl-[acp] + H2O (R04537, EC 2.3.1.85). Catalysed by fatty acid synthase, animal type: Bm3778.
(12) trans-Oct-2-enoyl-[acp] <=> Octanoyl-[acp]. Octanoyl-[acp] + NADP+ <=> trans-Oct-2-enoyl-[acp] + NADPH + H+ (R04959, EC 2.3.1.85, 1.3.1.-). Catalysed by fatty acid synthase, animal type: Bm3778; mitochondrial enoyl-[acyl-carrier protein] reductase / trans-2-enoyl-CoA reductase: Bm13654.
(13) Octanoyl-[acp] + Malonyl-[acyl-carrier protein] => 3-Oxodecanoyl-[acp]. Octanoyl-[acp] + Malonyl-[acyl-carrier protein] <=> 3-Oxodecanoyl-[acp] + CO2 + Acyl-carrier protein (R04960, EC 2.3.1.179, 2.3.1.85). Catalysed by fatty acid synthase, animal type: Bm3778; 3-oxoacyl-[acyl-carrier-protein] synthase II: Bm13845.
(14) 3-Oxodecanoyl-[acp] <=> (3R)-3-Hydroxydecanoyl-[acyl-carrier protein]. (3R)-3-Hydroxydecanoyl-[acyl-carrier protein] + NADP+ <=> 3-Oxodecanoyl-[acp] + NADPH (R04534, EC 2.3.1.85). Catalysed by fatty acid synthase, animal type: Bm3778.
(15) (3R)-3-Hydroxydecanoyl-[acyl-carrier protein] <=> trans-Dec-2-enoyl-[acp]. (3R)-3-Hydroxydecanoyl-[acyl-carrier protein] <=> trans-Dec-2-enoyl-[acp] + H2O (R04535, EC 2.3.1.85). Catalysed by fatty acid synthase, animal type: Bm3778.
(16) trans-Dec-2-enoyl-[acp] <=> Decanoyl-[acp]. Decanoyl-[acp] + NADP+ <=> trans-Dec-2-enoyl-[acp] + NADPH + H+ (R04962, EC 2.3.1.85, 1.3.1.-). Catalysed by fatty acid synthase, animal type: Bm3778; mitochondrial enoyl-[acyl-carrier protein] reductase / trans-2-enoyl-CoA reductase: Bm13654.
(17) Decanoyl-[acp] + Malonyl-[acyl-carrier protein] => 3-Oxododecanoyl-[acp]. Decanoyl-[acp] + Malonyl-[acyl-carrier protein] <=> 3-Oxododecanoyl-[acp] + CO2 + Acyl-carrier protein (R04963, EC 2.3.1.179, 2.3.1.85). Catalysed by fatty acid synthase, animal type: Bm3778; 3-oxoacyl-[acyl-carrier-protein] synthase II: Bm13845.
(18) 3-Oxododecanoyl-[acp] <=> (3R)-3-Hydroxydodecanoyl-[acyl-carrier protein]. (3R)-3-Hydroxydodecanoyl-[acyl-carrier protein] + NADP+ <=> 3-Oxododecanoyl-[acp] + NADPH + H+ (R04964, EC 2.3.1.85). Catalysed by fatty acid synthase, animal type: Bm3778.
(19) (3R)-3-Hydroxydodecanoyl-[acyl-carrier protein] <=> trans-Dodec-2-enoyl-[acp]. (3R)-3-Hydroxydodecanoyl-[acyl-carrier protein] <=> trans-Dodec-2-enoyl-[acp] + H2O (R04965, EC 2.3.1.85). Catalysed by fatty acid synthase, animal type: Bm3778.
(20) trans-Dodec-2-enoyl-[acp] <=> Dodecanoyl-[acyl-carrier protein]. Dodecanoyl-[acyl-carrier protein] + NADP+ <=> trans-Dodec-2-enoyl-[acp] + NADPH + H+ (R04725, EC 2.3.1.85, 1.3.1.-). Catalysed by fatty acid synthase, animal type: Bm3778; mitochondrial enoyl-[acyl-carrier protein] reductase / trans-2-enoyl-CoA reductase: Bm13654.
(21) Dodecanoyl-[acyl-carrier protein] + Malonyl-[acyl-carrier protein] => 3-Oxotetradecanoyl-[acp]. Dodecanoyl-[acyl-carrier protein] + Malonyl-[acyl-carrier protein] <=> 3-Oxotetradecanoyl-[acp] + CO2 + Acyl-carrier protein (R04726, EC 2.3.1.179, 2.3.1.85). Catalysed by fatty acid synthase, animal type: Bm3778; 3-oxoacyl-[acyl-carrier-protein] synthase II: Bm13845.
(22) 3-Oxotetradecanoyl-[acp] <=> (3R)-3-Hydroxytetradecanoyl-[acyl-carrier protein]. (3R)-3-Hydroxytetradecanoyl-[acyl-carrier protein] + NADP+ <=> 3-Oxotetradecanoyl-[acp] + NADPH + H+ (R04566, EC 2.3.1.85). Catalysed by fatty acid synthase, animal type: Bm3778.
(23) (3R)-3-Hydroxytetradecanoyl-[acyl-carrier protein] <=> trans-Tetradec-2-enoyl-[acp]. (3R)-3-Hydroxytetradecanoyl-[acyl-carrier protein] <=> trans-Tetradec-2-enoyl-[acp] + H2O (R04568, EC 2.3.1.85). Catalysed by fatty acid synthase, animal type: Bm3778.
(24) trans-Tetradec-2-enoyl-[acp] <=> Tetradecanoyl-[acp]. Tetradecanoyl-[acp] + NADP+ <=> trans-Tetradec-2-enoyl-[acp] + NADPH + H+ (R04967, EC 2.3.1.85, 1.3.1.-). Catalysed by fatty acid synthase, animal type: Bm3778; mitochondrial enoyl-[acyl-carrier protein] reductase / trans-2-enoyl-CoA reductase: Bm13654.
(25) Tetradecanoyl-[acp] + Malonyl-[acyl-carrier protein] => 3-Oxohexadecanoyl-[acp]. Tetradecanoyl-[acp] + Malonyl-[acyl-carrier protein] <=> 3-Oxohexadecanoyl-[acp] + CO2 + Acyl-carrier protein (R04968, EC 2.3.1.179, 2.3.1.85). Catalysed by fatty acid synthase, animal type: Bm3778; 3-oxoacyl-[acyl-carrier-protein] synthase II: Bm13845.
(26) 3-Oxohexadecanoyl-[acp] <=> (3R)-3-Hydroxypalmitoyl-[acyl-carrier protein]. (3R)-3-Hydroxypalmitoyl-[acyl-carrier protein] + NADP+ <=> 3-Oxohexadecanoyl-[acp] + NADPH + H+ (R04543, EC 2.3.1.85). Catalysed by fatty acid synthase, animal type: Bm3778.
(27) (3R)-3-Hydroxypalmitoyl-[acyl-carrier protein] <=> trans-Hexadec-2-enoyl-[acp]. (3R)-3-Hydroxypalmitoyl-[acyl-carrier protein] <=> trans-Hexadec-2-enoyl-[acp] + H2O (R04544, EC 2.3.1.85). Catalysed by fatty acid synthase, animal type: Bm3778.
(28) trans-Hexadec-2-enoyl-[acp] <=> Hexadecanoyl-[acp]. Hexadecanoyl-[acp] + NADP+ <=> trans-Hexadec-2-enoyl-[acp] + NADPH + H+ (R04970, EC 2.3.1.85, 1.3.1.-). Catalysed by fatty acid synthase, animal type: Bm3778; mitochondrial enoyl-[acyl-carrier protein] reductase / trans-2-enoyl-CoA reductase: Bm13654.

Fatty acid biosynthesis, initiation (module M00082, complete in this genome)
(1) Acetyl-CoA <=> Malonyl-CoA. ATP + Acetyl-CoA + HCO3- <=> ADP + Orthophosphate + Malonyl-CoA (R00742, EC 6.4.1.2). Catalysed by acetyl-CoA carboxylase / biotin carboxylase 1: Bma-pod-2 (BM_BM6243).
(2) Malonyl-CoA => Malonyl-[acyl-carrier protein]. Malonyl-CoA + Acyl-carrier protein <=> CoA + Malonyl-[acyl-carrier protein] (R01626, EC 2.3.1.39, 2.3.1.85). Catalysed by [acyl-carrier-protein] S-malonyltransferase: Bm2866 (BM_BM2866); fatty acid synthase, animal type: Bm3778.
(3) From the substrate of step 1: Acetyl-CoA => Acetyl-[acyl-carrier protein]. Acetyl-CoA + Acyl-carrier protein <=> CoA + Acetyl-[acyl-carrier protein] (R01624, EC 2.3.1.85). Catalysed by fatty acid synthase, animal type: Bm3778.
(4) Acetyl-[acyl-carrier protein] + Malonyl-[acyl-carrier protein] => Acetoacetyl-[acp]. Reaction R04355 (Bm3778, Bm13845), as in step 1 of module M00083.

Further reactions
* Hexadecanoic acid => Palmitoyl-CoA. ATP + Hexadecanoic acid + CoA <=> AMP + Palmitoyl-CoA + Diphosphate (R01280, EC 6.2.1.3). Catalysed by long-chain-fatty-acid---CoA ligase: Bma-acs-4.1 (BM_BM13820).
* Acyl-[acyl-carrier protein] + Malonyl-[acyl-carrier protein] => 3-Oxoacyl-[acyl-carrier protein]. Acyl-[acyl-carrier protein] + Malonyl-[acyl-carrier protein] <=> 3-Oxoacyl-[acyl-carrier protein] + CO2 + Acyl-carrier protein (R02768, EC 2.3.1.179). Catalysed by 3-oxoacyl-[acyl-carrier-protein] synthase II: Bm13845.
* trans-2,3-Dehydroacyl-[acyl-carrier protein] <=> Acyl-[acyl-carrier protein]. Acyl-[acyl-carrier protein] + NADP+ <=> trans-2,3-Dehydroacyl-[acyl-carrier protein] + NADPH + H+ (R01404, EC 1.3.1.-). Catalysed by fatty acid synthase, animal type: Bm3778; mitochondrial enoyl-[acyl-carrier protein] reductase / trans-2-enoyl-CoA reductase: Bm13654.
* Hexadecanoyl-[acp] + Malonyl-[acyl-carrier protein] => 3-Oxostearoyl-[acp]. Hexadecanoyl-[acp] + Malonyl-[acyl-carrier protein] <=> 3-Oxostearoyl-[acp] + Acyl-carrier protein + CO2 (R07762, EC 2.3.1.179). Catalysed by 3-oxoacyl-[acyl-carrier-protein] synthase II: Bm13845.
* Tetradecanoyl-[acp] => Tetradecanoic acid. Tetradecanoyl-[acp] + H2O <=> Acyl-carrier protein + Tetradecanoic acid (R08159, EC 3.1.2.14). Catalysed by fatty acid synthase, animal type: Bm3778.
* Hexadecanoyl-[acp] => Hexadecanoic acid. Hexadecanoyl-[acp] + H2O <=> Acyl-carrier protein + Hexadecanoic acid (R01706, EC 2.3.1.85). Catalysed by fatty acid synthase, animal type: Bm3778.
* Malonyl-CoA + Acetyl-CoA => Long-chain fatty acid. Acetyl-CoA + n Malonyl-CoA + 2n NADPH + 2n H+ <=> Long-chain fatty acid + n CO2 + 2n NADP+ + (n+1) CoA + n H2O (R05188, EC 2.3.1.85). Catalysed by fatty acid synthase, animal type: Bm3778.
* Long-chain fatty acid => Long-chain acyl-CoA. ATP + Long-chain fatty acid + CoA <=> AMP + Diphosphate + Long-chain acyl-CoA (R00390, EC 6.2.1.3). Catalysed by long-chain-fatty-acid---CoA ligase: Bma-acs-4.1.

Compounds on the reference map, across all species
Acetyl-CoA; Malonyl-CoA; Palmitoyl-CoA; Acyl-[acyl-carrier protein]; Acyl-carrier protein; Hexadecanoic acid; Malonate; Long-chain fatty acid; 3-Oxoacyl-[acyl-carrier protein]; trans-2,3-Dehydroacyl-[acyl-carrier protein]; (9Z)-Octadecenoic acid; Oleoyl-[acyl-carrier protein]; Malonyl-[acyl-carrier protein]; (3R)-3-Hydroxyacyl-[acyl-carrier protein]; Octadecanoic acid; Decanoic acid; Dodecanoic acid; Long-chain acyl-CoA; Acetyl-[acyl-carrier protein]; Octadecanoyl-[acyl-carrier protein]; cis-Dec-3-enoyl-[acp]; But-2-enoyl-[acyl-carrier protein]; (3R)-3-Hydroxybutanoyl-[acyl-carrier protein]; (3R)-3-Hydroxydecanoyl-[acyl-carrier protein]; (3R)-3-Hydroxyoctanoyl-[acyl-carrier protein]; (3R)-3-Hydroxypalmitoyl-[acyl-carrier protein]; (3R)-3-Hydroxytetradecanoyl-[acyl-carrier protein]; Dodecanoyl-[acyl-carrier protein]; Acetoacetyl-[acp]; Butyryl-[acp]; 3-Oxohexanoyl-[acp]; (3R)-3-Hydroxyhexanoyl-[acyl-carrier protein]; trans-Hex-2-enoyl-[acp]; Hexanoyl-[acp]; 3-Oxooctanoyl-[acp]; trans-Oct-2-enoyl-[acp]; Octanoyl-[acp]; 3-Oxodecanoyl-[acp]; trans-Dec-2-enoyl-[acp]; Decanoyl-[acp]; 3-Oxododecanoyl-[acp]; (3R)-3-Hydroxydodecanoyl-[acyl-carrier protein]; trans-Dodec-2-enoyl-[acp]; 3-Oxotetradecanoyl-[acp]; trans-Tetradec-2-enoyl-[acp]; Tetradecanoyl-[acp]; 3-Oxohexadecanoyl-[acp]; trans-Hexadec-2-enoyl-[acp]; Hexadecanoyl-[acp]; Octanoic acid; Tetradecanoic acid; (9Z)-Hexadecenoic acid; 3-Oxostearoyl-[acp]; (3R)-3-Hydroxyoctadecanoyl-[acyl-carrier protein]; (2E)-Octadecenoyl-[acp]; Hexadecenoyl-[acyl-carrier protein]; Long-chain acyl-[acyl-carrier protein]; n-7 Unsaturated acyl-[acyl-carrier protein]

Modules complete in this genome
* beta-Oxidation, acyl-CoA synthesis (M00086)
* Fatty acid biosynthesis, initiation (M00082)
* Fatty acid biosynthesis, elongation (M00083)

Related pathways
* Citrate cycle (TCA cycle); Fatty acid elongation; Fatty acid degradation; beta-Alanine metabolism; Glycerolipid metabolism; Glycerophospholipid metabolism; Pyruvate metabolism; Lipoic acid metabolism
